Central Metabolism in Geobacter lovleyi SZ
Subsystem of EMBL GEMs Geobacter lovleyi SZ, a genome-scale metabolic model of Geobacter lovleyi SZ. It holds 6 reactions and 11 genes.
The model file names no subsystems; reactions are grouped by the subsystem or pathway that their identifiers have in BiGG, VMH, KEGG or MetaCyc, so a group may be only a fragment of its pathway.

reaction | equation | compartment | EC | gene rule | PMID
FRD2rpp: Fumarate reductase / succinate dehydrogenase (irreversible) (periplasmic, membrane potential dissipating) | Menaquinone 8 [cytosol] + Succinate [cytosol] + 2 H+ [periplasm] -> Fumarate [cytosol] + 2 H+ [cytosol] + Menaquinol 8 [cytosol] | several | - | WP_012470264.1 and WP_012470265.1 and WP_012470266.1 | -
G3PD: Glycerol-3-phosphate dehydrogenase (FAD) | FAD + Glycerol 3-phosphate -> Dihydroxyacetone phosphate + FADH2 | cytosol | 1.1.99.5 | WP_012470730.1 | -
GHBDHy: Gamma-hydroxybutyrate dehydrogenase (NADPH) | H+ + NADPH + Succinic semialdehyde <-> Gamma-hydroxybutyrate + NADP+ | cytosol | 1.1.1.-, 1.1.1. | WP_012469395.1 | -
OOR2r: 2-ketoglutarate ferredoxin oxidoreductase | 2-Oxoglutarate + CoA + Ferredoxin (oxidized form 4:2) -> CO2 + H+ + Succinyl-CoA + Ferredoxin (reduced form 4:2) | cytosol | - | WP_012469684.1 and WP_012469685.1 and WP_012469686.1 and WP_012469687.1 | -
POR: Pyruvate synthase | CoA + Pyruvate + Ferredoxin (oxidized form 4:2) -> Acetyl-CoA + CO2 + H+ + Ferredoxin (reduced form 4:2) | cytosol | - | WP_012468453.1 | -
PPDK: Pyruvate,phosphate dikinase. | ATP + Phosphate + Pyruvate -> AMP + H+ + Phosphoenolpyruvate + Diphosphate | cytosol | 2.7.9.1 | WP_012471585.1 | -